Organism: Sideroxyarcus emersonii MIZ01, genome GCF_021654335.1 (Betaproteobacteria); 6 of 10 orthologous groups of one pathway present.

- ThrA, Homoserine dehydrogenase (COG0460; EC 1.1.1.3): L6418_RS09635 (WP_237248726.1, 437 aa)
  (1) L-homoserine + NAD(+) = L-aspartate 4-semialdehyde + NADH + H(+). (2) L-homoserine + NADP(+) = L-aspartate 4-semialdehyde + NADPH + H(+)
- MetC, Cystathionine gamma-synthase (COG0626; EC 2.5.1.48): L6418_RS09095 (WP_237246609.1, 389 aa)
  O-succinyl-L-homoserine + L-cysteine = L,L-cystathionine + succinate + H(+)
- MET2, Homoserine O-acetyltransferase (COG2021; EC 2.3.1.31): L6418_RS00175 (WP_237247466.1, 378 aa)
  L-homoserine + acetyl-CoA = O-acetyl-L-homoserine + CoA
- MetH1, Methionine synthase I (cobalamin-dependent), methyltransferase domain (COG0646; EC 2.1.1.13): L6418_RS00285 (WP_237247488.1, 1239 aa)
  (6S)-5-methyl-5,6,7,8-tetrahydrofolate + L-homocysteine = (6S)-5,6,7,8-tetrahydrofolate + L-methionine
- MetH2, Methionine synthase I, cobalamin-binding domain (COG1410; EC 2.1.1.13): L6418_RS00285 (WP_237247488.1, 1239 aa)
  (6S)-5-methyl-5,6,7,8-tetrahydrofolate + L-homocysteine = (6S)-5,6,7,8-tetrahydrofolate + L-methionine
- MetK, S-adenosylmethionine synthetase (COG0192; EC 2.5.1.6): L6418_RS00695 (WP_237247566.1, 387 aa)
  L-methionine + ATP + H2O = S-adenosyl-L-methionine + phosphate + diphosphate
Not found in this genome: MetA (COG1897), MET17 (COG2873), MetE (COG0620), MetK2 (COG1812)

Pathway or system: Methionine biosynthesis.
